Organism: Shewanella atlantica. Proteins placed by automatic annotation (unreviewed entries).

Member: acyl phosphate:glycerol-3-phosphate acyltransferase (EC 2.3.1.275). Genes: plsY (EKG39_03515, A0A3S0RRR8)
  an acyl phosphate + sn-glycerol 3-phosphate = a 1-acyl-sn-glycero-3-phosphate + phosphate [RHEA:34075]
Member: phosphate acyltransferase (EC 2.3.1.274). Genes: plsX (EKG39_11485, A0A431W9N7)
  a fatty acyl-[ACP] + phosphate = an acyl phosphate + holo-[ACP] [RHEA:42292]

Pathway: phospholipid metabolism (lipid metabolism) in Shewanella atlantica.
